One subsystem of EMBL GEMs Micromonospora sediminicola DSM 45794, a genome-scale metabolic model of Micromonospora sediminicola DSM 45794: 6 reactions and 4 genes.
The model file names no subsystems; reactions are grouped by the subsystem or pathway that their identifiers have in BiGG, VMH, KEGG or MetaCyc, so a group may be only a fragment of its pathway.

reaction | equation | compartment | EC | gene rule | PMID
FMNH2 dependent monooxygenase | Reduced FMN + O2 + Taurine → Aminoacetaldehyde + FMN + H+ + H2O + Sulfite | cytosol | - | WP_091574056.1 | -
Aminoacetaldehyde oxidation | Aminoacetaldehyde + H2O + NAD+ → Glycine + 2 H+ + NADH | cytosol | - | WP_091581710.1 | -
Sulfite reductase (NADPH2) | 5 H+ + 3 NADPH + Sulfite → 3 H2O + Hydrogen sulfide + 3 NADP+ | cytosol | 1.8.1.2 | - | -
MSHAMID | H2O + Bimane conjugated mycothiol (mtb) → 1D-myo-inositol 2-deoxy-D-glucopyranoside + Acetyl-cystine-bimane | cytosol | - | WP_091581849.1 | -
Mycothiol synthase | Acetyl-CoA + Cys-1D-myo-inositol 2-deoxy-D-glucopyranoside → CoA + Mycothiol (reduced) | cytosol | - | WP_091569156.1 | -
Metanesulfonate reductase  NADPH2 | 3 H2O + 3 NADP+ + Methanethiol ⇌ 4 H+ + Methanesulfonate + 3 NADPH | cytosol | 1.8.2.2 | - | -

Subsystem: Sulfur metabolism